5-phospho-alpha-D-ribose 1-diphosphate biosynthesis in Echinococcus granulosus

Class: Metabolic intermediate biosynthesis. Proteins placed by automatic annotation (unreviewed entries).

Other members. Genes: EGR_05884 (W6UE06)
